Pathway: Carotenoid biosynthesis - Baudoinia panamericana
KEGG pathway bcom00906
Organism: Baudoinia panamericana (Eukaryotes > Fungi > Ascomycetes > Dothideomycetes)
Derived from the reference map by orthology, which does not show that the pathway is active here.
Only part of this genome's gene assignments is listed here.
Class: Metabolism > Metabolism of terpenoids and polyketides

Lycopene biosynthesis, geranylgeranyl-PP => lycopene (module M00097, complete in this genome)
Step 1: Geranylgeranyl diphosphate => Prephytoene diphosphate. 2 Geranylgeranyl diphosphate <=> Diphosphate + Prephytoene diphosphate (R02065, EC 2.5.1.32). Catalysed by 15-cis-phytoene synthase / lycopene beta-cyclase: BAUCODRAFT_66702.
Step 2: Prephytoene diphosphate => 15-cis-Phytoene. Prephytoene diphosphate <=> Diphosphate + 15-cis-Phytoene (R04218, EC 2.5.1.32). Catalysed by 15-cis-phytoene synthase / lycopene beta-cyclase: BAUCODRAFT_66702.
Step 3: 15-cis-Phytoene => 15,9'-dicis-Phytofluene. Reaction R09653.
Step 4: 15,9'-dicis-Phytofluene => 9,15,9'-tricis-zeta-Carotene. Reaction R09654.
Step 5: 9,15,9'-tricis-zeta-Carotene => 9,9'-dicis-zeta-Carotene. Reaction R09655.
Step 6: 9,9'-dicis-zeta-Carotene => 7,9,9'-tricis-Neurosporene. Reaction R09656.
Step 7: 7,9,9'-tricis-Neurosporene => 7,9,7',9'-tetracis-Lycopene. Reaction R09658.
Step 8: 7,9,7',9'-tetracis-Lycopene => Lycopene. Reaction R07512.
Step 9: From the product of step 2: 15-cis-Phytoene => all-trans-Phytofluene. 15-cis-Phytoene + Acceptor <=> all-trans-Phytofluene + Reduced acceptor (R09692, EC 1.3.99.30). Catalysed by phytoene desaturase (3,4-didehydrolycopene-forming): BAUCODRAFT_120791.
Step 10: all-trans-Phytofluene => all-trans-zeta-Carotene. all-trans-Phytofluene + Acceptor <=> all-trans-zeta-Carotene + Reduced acceptor (R04787, EC 1.3.99.30). Catalysed by phytoene desaturase (3,4-didehydrolycopene-forming): BAUCODRAFT_120791.
Step 11: all-trans-zeta-Carotene => all-trans-Neurosporene. all-trans-zeta-Carotene + Reduced acceptor + Oxygen <=> all-trans-Neurosporene + 2 H2O + Acceptor (R04798, EC 1.3.99.30). Catalysed by phytoene desaturase (3,4-didehydrolycopene-forming): BAUCODRAFT_120791.
Step 12: all-trans-Neurosporene => Lycopene. all-trans-Neurosporene + Reduced acceptor + Oxygen <=> Lycopene + Acceptor + 2 H2O (R04800, EC 1.3.99.30). Catalysed by phytoene desaturase (3,4-didehydrolycopene-forming): BAUCODRAFT_120791.

Neurosporaxanthin biosynthesis, fungi, lycopene => neurosporaxanthin (module M01042, complete in this genome)
Step 1: Lycopene => 3,4-Dehydrolycopene. Lycopene + Reduced acceptor + Oxygen <=> 3,4-Dehydrolycopene + Acceptor + H2O (R07518, EC 1.3.99.30). Catalysed by phytoene desaturase (3,4-didehydrolycopene-forming): BAUCODRAFT_120791.
Step 2: 3,4-Dehydrolycopene <=> Torulene (R10508, EC 5.5.1.19). Catalysed by 15-cis-phytoene synthase / lycopene beta-cyclase: BAUCODRAFT_66702.
Step 3: Torulene => 4'-Apo-beta,psi-caroten-4'-al. Torulene + Oxygen <=> 4'-Apo-beta,psi-caroten-4'-al + 3-Methyl-2-butenal (R09782, EC 1.13.11.59). Catalysed by torulene dioxygenase: BAUCODRAFT_63561.
Step 4: 4'-Apo-beta,psi-caroten-4'-al => Neurosporaxanthin. 4'-Apo-beta,psi-caroten-4'-al + NAD+ + H2O <=> Neurosporaxanthin + NADH + H+ (R09783, EC 1.2.1.82). Catalysed by beta-apo-4'-carotenal oxygenase: BAUCODRAFT_38526.

Further reactions
  Lycopene <=> gamma-Carotene (R05341, EC 5.5.1.19). Catalysed by 15-cis-phytoene synthase / lycopene beta-cyclase: BAUCODRAFT_66702.
  gamma-Carotene <=> beta-Carotene (R03824, EC 5.5.1.19). Catalysed by 15-cis-phytoene synthase / lycopene beta-cyclase: BAUCODRAFT_66702.
  Prephytoene diphosphate => 15-cis-Phytoene. Prephytoene diphosphate <=> all-trans-Phytoene + Diphosphate (R07270, EC 2.5.1.32). Catalysed by 15-cis-phytoene synthase / lycopene beta-cyclase: BAUCODRAFT_66702.

Modules complete in this genome
  Lycopene biosynthesis, geranylgeranyl-PP => lycopene (M00097)
  Neurosporaxanthin biosynthesis, fungi, lycopene => neurosporaxanthin (M01042)
